Pathway: Glycolysis / Gluconeogenesis - Campylobacter lari RM2100
KEGG pathway cla00010
Organism: Campylobacter lari RM2100 (Prokaryotes > Bacteria > Campylobacterota > Campylobacter)
Genes are placed on KEGG's reference pathway by orthology. The organism may not use every step.
Class: Metabolism > Carbohydrate metabolism

Glycolysis is the process of converting glucose into pyruvate and generating small amounts of ATP (energy) and NADH (reducing power). It is a central pathway that produces important precursor metabolites: six-carbon compounds of glucose-6P and fructose-6P and three-carbon compounds of glycerone-P, glyceraldehyde-3P, glycerate-3P, phosphoenolpyruvate, and pyruvate. Acetyl-CoA, another important precursor metabolite, is produced by oxidative decarboxylation of pyruvate. When the enzyme genes of this pathway are examined in completely sequenced genomes, the reaction steps of three-carbon compounds from glycerone-P to pyruvate form a conserved core module, which is found in almost all organisms and which sometimes contains operon structures in bacterial genomes. Gluconeogenesis is a synthesis pathway of glucose from noncarbohydrate precursors. It is essentially a reversal of glycolysis with minor variations of alternative paths.

Gluconeogenesis, oxaloacetate => fructose-6P (module M00003, complete in this genome)
(1) Oxaloacetate => Phosphoenolpyruvate. ATP + Oxaloacetate <=> ADP + Phosphoenolpyruvate + CO2 (R00341, EC 4.1.1.49). Catalysed by phosphoenolpyruvate carboxykinase (ATP): pckA (CLA_1196).
(2) Phosphoenolpyruvate <=> 2-Phospho-D-glycerate. 2-Phospho-D-glycerate <=> Phosphoenolpyruvate + H2O (R00658, EC 4.2.1.11). Catalysed by enolase 1/2/3: eno (CLA_0152).
(3) 2-Phospho-D-glycerate <=> 3-Phospho-D-glycerate (R01518, EC 5.4.2.12). Catalysed by 2,3-bisphosphoglycerate-independent phosphoglycerate mutase: pgm (CLA_0268).
(4) 3-Phospho-D-glycerate <=> 3-Phospho-D-glyceroyl phosphate. ATP + 3-Phospho-D-glycerate <=> ADP + 3-Phospho-D-glyceroyl phosphate (R01512, EC 2.7.2.3). Catalysed by phosphoglycerate kinase: pgk (CLA_0416).
(5) 3-Phospho-D-glyceroyl phosphate <=> D-Glyceraldehyde 3-phosphate. D-Glyceraldehyde 3-phosphate + Orthophosphate + NAD+ <=> 3-Phospho-D-glyceroyl phosphate + NADH + H+ (R01061, EC 1.2.1.12). Catalysed by glyceraldehyde 3-phosphate dehydrogenase (phosphorylating): gapA (CLA_0417).
(6) D-Glyceraldehyde 3-phosphate <=> Glycerone phosphate (R01015, EC 5.3.1.1). Catalysed by triosephosphate isomerase (TIM): tpiA (CLA_0415).
(7) Glycerone phosphate + D-Glyceraldehyde 3-phosphate <=> D-Fructose 1,6-bisphosphate. D-Fructose 1,6-bisphosphate <=> Glycerone phosphate + D-Glyceraldehyde 3-phosphate (R01068, EC 4.1.2.13). Catalysed by fructose-bisphosphate aldolase, class II: fbaA (CLA_0913).
(8) D-Fructose 1,6-bisphosphate => D-Fructose 6-phosphate. D-Fructose 1,6-bisphosphate + H2O <=> D-Fructose 6-phosphate + Orthophosphate (R00762, EC 3.1.3.11). Catalysed by fructose-1,6-bisphosphatase I: fbp (CLA_0722).

Glycolysis (Embden-Meyerhof pathway), glucose => pyruvate (module M00001, partly present)
(1) alpha-D-Glucose => alpha-D-Glucose 6-phosphate. Reaction R01786 or R02189 or R09085. No gene is listed for this step.
(2) alpha-D-Glucose 6-phosphate <=> D-Fructose 6-phosphate (R13199, EC 5.3.1.9). Catalysed by glucose-6-phosphate isomerase: pgi (CLA_0249).
(3) D-Fructose 6-phosphate => D-Fructose 1,6-bisphosphate. Reaction R00756 or R05805. No gene is listed for this step.
(4) D-Fructose 1,6-bisphosphate <=> Glycerone phosphate + D-Glyceraldehyde 3-phosphate. Reaction R01068 (fbaA), as in step 7 of module M00003.
(5) Glycerone phosphate <=> D-Glyceraldehyde 3-phosphate. Reaction R01015 (tpiA), as in step 6 of module M00003.
(6) D-Glyceraldehyde 3-phosphate <=> 3-Phospho-D-glyceroyl phosphate. Reaction R01061 (gapA), as in step 5 of module M00003.
(7) 3-Phospho-D-glyceroyl phosphate <=> 3-Phospho-D-glycerate. Reaction R01512 (pgk), as in step 4 of module M00003.
(8) 3-Phospho-D-glycerate <=> 2-Phospho-D-glycerate. Reaction R01518 (pgm), as in step 3 of module M00003.
(9) 2-Phospho-D-glycerate <=> Phosphoenolpyruvate. Reaction R00658 (eno), as in step 2 of module M00003.
(10) Phosphoenolpyruvate => Pyruvate. ATP + Pyruvate <=> ADP + Phosphoenolpyruvate (R00200, EC 2.7.1.40). Catalysed by pyruvate kinase: pykF (CLA_0479).

Further reactions
Pyruvate <=> Acetyl-CoA. 2 Reduced ferredoxin + Acetyl-CoA + CO2 + 2 H+ <=> 2 Oxidized ferredoxin + Pyruvate + CoA (R01196, EC 1.2.7.1, 1.2.7.11). Catalysed by 2-oxoglutarate/2-oxoacid ferredoxin oxidoreductase subunit alpha: oorA (CLA_0816); 2-oxoglutarate/2-oxoacid ferredoxin oxidoreductase subunit beta: oorB (CLA_0815); pyruvate-ferredoxin/flavodoxin oxidoreductase: por (CLA_0388).
alpha-D-Glucose 6-phosphate <=> beta-D-Glucose 6-phosphate (R02739, EC 5.3.1.9). Catalysed by glucose-6-phosphate isomerase: pgi.
alpha-D-Glucose 6-phosphate <=> beta-D-Fructose 6-phosphate (R02740, EC 5.3.1.9). Catalysed by glucose-6-phosphate isomerase: pgi.
Ethanol <=> Acetaldehyde. Ethanol + NADP+ <=> Acetaldehyde + NADPH + H+ (R00746, EC 1.1.1.2). Catalysed by alcohol dehydrogenase (NADP+): CLA_0343.
D-Glucose 1-phosphate <=> alpha-D-Glucose 6-phosphate (R00959, EC 5.4.2.2). Catalysed by phosphomannomutase / phosphoglucomutase: CLA_0256.

Modules complete in this genome
Glycolysis, core module involving three-carbon compounds (M00002)
Gluconeogenesis, oxaloacetate => fructose-6P (M00003)
Pyruvate oxidation, pyruvate => acetyl-CoA (M00307)
